Organism: Sphingopyxis alaskensis RB2256. Proteins placed by automatic annotation (unreviewed entries).

Sub-pathway: L-histidine from 5-phospho-alpha-D-ribose 1-diphosphate
Step 5 of 9: imidazole glycerol-phosphate synthase (EC 4.3.2.10); glutaminase (EC 3.5.1.2). Genes: hisH (Sala_3148, Q1GNC1)
  5-[(5-phospho-1-deoxy-D-ribulos-1-ylimino)methylamino]-1-(5-phospho-beta-D-ribosyl)imidazole-4-carboxamide + L-glutamine = D-erythro-1-(imidazol-4-yl)glycerol 3-phosphate + 5-amino-1-(5-phospho-beta-D-ribosyl)imidazole-4-carboxamide + L-glutamate + H(+) [RHEA:24793]
  L-glutamine + H2O = L-glutamate + NH4(+) [RHEA:15889]
Step 9 of 9: histidinol dehydrogenase (EC 1.1.1.23). Genes: hisD (Sala_2026, Q1GRI5)
  L-histidinol + 2 NAD(+) + H2O = L-histidine + 2 NADH + 3 H(+) [RHEA:20641]

Pathway: L-histidine biosynthesis (amino-acid biosynthesis) in Sphingopyxis alaskensis RB2256.
